Organism: Sphingobacterium olei. Proteins placed by automatic annotation (unreviewed entries).

Member: UDP-glucose--hexose-1-phosphate uridylyltransferase (EC 2.7.7.12). Genes: FAZ15_10395 (A0A4U0NZQ8)
  alpha-D-galactose 1-phosphate + UDP-alpha-D-glucose = alpha-D-glucose 1-phosphate + UDP-alpha-D-galactose [RHEA:13989]
Member: UDP-glucose 4-epimerase (EC 5.1.3.2). Genes: galE (FAZ15_10435, A0A4U0NZX0)
  UDP-alpha-D-glucose = UDP-alpha-D-galactose [RHEA:22168]

Pathway: galactose metabolism (carbohydrate metabolism) in Sphingobacterium olei.
